Target: A6KID5
Organism: Rattus norvegicus (translated from human by orthology)
Evidence: text mining, prediction, high-throughput screens or automatic expansion of pathway diagrams; not curated as such by hand
Identifier: A6KID5

Text-mined or predicted regulation:
Transcription factors without a cited paper, each regulates transcription of A6KID5: A0A8I5ZMQ8, Esr1, Gata3, Hnf4a, Runx1, Tfap2c [PAZAR, DoRothEA confidence D]; A6JX14, Etv4, Hhex, Hnf4g, Zfp658 [ReMap, DoRothEA confidence D]; A6K7B1 [ENCODE-distal]; Foxa1 [ENCODE-distal, PAZAR, DoRothEA confidence D]